Pathway: Nonribosomal peptide structures - Fructilactobacillus fructivorans
KEGG pathway lfv01054
Organism: Fructilactobacillus fructivorans (Prokaryotes > Bacteria > Bacilli > Fructilactobacillus)
Projected from a reference pathway through KEGG orthologs, so not all of it need apply to this organism.
Class: Metabolism > Metabolism of terpenoids and polyketides

## Genes
  LF543_02705: amino acid racemase [K01779; EC 5.1.1.13]

## Compounds on the reference map, across all species
L-Serine; Viomycin; Bleomycin B2; Microcystin LR; Gramicidin S; Pristinamycin IA; Mycosubtilin; Tyrocidine; Fengycin; Surfactin; Lichenysin D; Iturin A; Bacillomycin D; Syringomycin; Bacitracin A; Aminomalonyl-[acp]; Colibactin
